# Quorum sensing - Selenomonas sputigena
KEGG pathway ssg02024
Organism: Selenomonas sputigena (Prokaryotes > Bacteria > other Bacillota > Selenomonas)
Genes are placed on KEGG's reference pathway by orthology. The organism may not use every step.
Class: Cellular Processes > Cellular community - prokaryotes

## Genes
  Selsp_1272: Protein hfq [K03666]
  Selsp_1748: anthranilate synthase component I [K01657; EC 4.1.3.27]
  Selsp_1747: glutamine amidotransferase of anthranilate synthase [K01658; EC 4.1.3.27]
  Selsp_0645: type II secretion system protein E [K20527; EC 7.4.2.8]
  Selsp_0646: Conjugal transfer protein TrbC [K20528]
  Selsp_0647: type IV secretory pathway VirB3 family protein [K20529]
  Selsp_0648: AAA ATPase [K20530; EC 7.4.2.8]
  Selsp_0649: type IV secretion system family protein [K20266]
  Selsp_0650: P-type conjugative transfer protein TrbL [K07344]
  Selsp_0479: Extracellular ligand-binding receptor [K01999]
  Selsp_0478: ABC-type transporter, integral membrane subunit [K01997]
  Selsp_0477: ABC-type transporter, integral membrane subunit [K01998]
  Selsp_0476: Phosphonate-transporting ATPase [K01995]
  Selsp_0475: Fe(3+)-transporting ATPase [K01996]
  Selsp_0274: o-succinylbenzoate--CoA ligase [K01897; EC 6.2.1.3]
  Selsp_1504: riboflavin biosynthesis protein RibD [K11752; EC 3.5.4.26, 1.1.1.193]
  Selsp_1122: ABC-type transporter, periplasmic subunit [K02035]
  Selsp_1422: ABC-type transporter, periplasmic subunit [K02035]
  Selsp_2083: ABC-type transporter, periplasmic subunit [K02035]
  Selsp_1120: ABC-type transporter, integral membrane subunit [K02033]
  Selsp_1421: ABC-type transporter, integral membrane subunit [K02033]
  Selsp_2079: ABC-type transporter, integral membrane subunit [K02033]
  Selsp_1121: ABC-type transporter, integral membrane subunit [K02034]
  Selsp_1420: ABC-type transporter, integral membrane subunit [K02034]
  Selsp_2080: ABC-type transporter, integral membrane subunit [K02034]
  Selsp_1123: Nickel-transporting ATPase [K02031]
  Selsp_1419: ABC transporter related protein [K02031]
  Selsp_2081: Nickel-transporting ATPase [K02031]
  Selsp_1124: oligopeptide/dipeptide ABC transporter, ATPase subunit [K02032]
  Selsp_2295: membrane protein insertase, YidC/Oxa1 family [K03217]
  Selsp_0771: preprotein translocase, SecE subunit [K03073]
  Selsp_0278: preprotein translocase, SecG subunit [K03075]
  Selsp_1470: preprotein translocase, SecY subunit [K03076]
  Selsp_0755: preprotein translocase, YajC subunit [K03210]
  Selsp_1177: Protein translocase subunit secA [K03070; EC 7.4.2.8]
  Selsp_0899: signal recognition particle-docking protein FtsY [K03110]
  Selsp_1447: signal recognition particle protein [K03106; EC 3.6.5.4]
  Selsp_1952: two component transcriptional regulator, LuxR family [K07692]
